One subsystem of AGORA2 Bifidobacterium longum ERR2230158, a genome-scale metabolic model of Bifidobacterium longum ERR2230158, version 2.01: 3 reactions and 1 gene.

1. Dimethylallyltranstransferase, EC 2.5.1.1
   Dimethylallyl diphosphate + Isopentenyl diphosphate -> Geranyl diphosphate + Diphosphate  (cytosol)
   Genes: unknown genes and ERR2230158.contigs.RAST.CDS.838 and unknown gene

2. Geranyltranstransferase, EC 2.5.1.10
   Geranyl diphosphate + Isopentenyl diphosphate -> Farnesyl diphosphate + Diphosphate  (cytosol)
   Genes: unknown genes and ERR2230158.contigs.RAST.CDS.838

3. Farnesyltranstransferase, EC 2.5.1.29
   Farnesyl diphosphate + Isopentenyl diphosphate -> 2-trans,6-trans,10-trans-geranylgeranyl diphosphate(3-) + Diphosphate  (cytosol)
   Genes: ERR2230158.contigs.RAST.CDS.838

Subsystem: Cholesterol metabolism